Organism: Actinosynnema mirum DSM 43827, genome GCF_000023245.1 (Actinomycetota); 12 of 18 orthologous groups of one pathway present.

- Pgi, Glucose-6-phosphate isomerase (COG0166; EC 5.3.1.9): AMIR_RS25730 (WP_015803895.1, 539 aa)
- OxdD, Oxalate decarboxylase/archaeal phosphoglucose isomerase (COG2140; EC 5.3.1.9): AMIR_RS13295 (WP_041837731.1, 121 aa), AMIR_RS20955 (WP_015802950.1, 645 aa)
- PfkA, 6-phosphofructokinase, ATP- or PPi-dependent (COG0205; EC 2.7.1.11;EC 2.7.1.90): AMIR_RS06990 (WP_041837437.1, 341 aa)
- RbsK, 6-phosphofructokinase, ribokinase family (COG0524; EC 2.7.1.11): AMIR_RS02660 (WP_012783157.1, 312 aa), AMIR_RS07515 (WP_015800339.1, 300 aa), AMIR_RS25075 (WP_245554544.1, 315 aa), AMIR_RS25380 (WP_041837012.1, 345 aa), AMIR_RS27160 (WP_015804182.1, 321 aa), AMIR_RS33930 (WP_015805521.1, 323 aa), AMIR_RS34335 (WP_015805602.1, 313 aa), AMIR_RS35030 (WP_015805738.1, 283 aa)
- Fba, Fructose bisphosphate aldolase, class II (COG0191; EC 4.1.2.13): AMIR_RS34270 (WP_015805589.1, 344 aa)
- FbaB, Fructose bisphosphate aldolase, class IA (COG1830; EC 4.1.2.13): AMIR_RS15695 (WP_015801942.1, 261 aa)
- TpiA, Triosephosphate isomerase (COG0149; EC 5.3.1.1): AMIR_RS13235 (WP_015801473.1, 257 aa), AMIR_RS25775 (WP_015803904.1, 261 aa)
- GapA, Glyceraldehyde-3-phosphate dehydrogenase (COG0057; EC 1.2.1.12): AMIR_RS25785 (WP_015803906.1, 334 aa)
- Pgk, 3-phosphoglycerate kinase (COG0126; EC 2.7.2.3): AMIR_RS25780 (WP_015803905.1, 388 aa)
- GpmA, Phosphoglycerate mutase, BPG-dependent (COG0588; EC 5.4.2.11): AMIR_RS33455 (WP_015805427.1, 248 aa)
- Eno, Enolase (COG0148; EC 4.2.1.11): AMIR_RS03380 (WP_012783296.1, 428 aa), AMIR_RS13710 (WP_015801561.1, 426 aa)
- PykF, Pyruvate kinase (COG0469; EC 2.7.1.40): AMIR_RS28190 (WP_015804387.1, 474 aa)
Not found in this genome: Glk (COG0837), Hxk (COG5026), Pfk2 (COG4809), Fba1 (COG3588), GpmI (COG0696), ApgM (COG3635)

Pathway or system: Glycolysis.
